Pyrimidine metabolism - Mycolicibacterium madagascariense
KEGG pathway mmag00240
Organism: Mycolicibacterium madagascariense (Prokaryotes > Bacteria > Actinomycetota > Mycolicibacterium)
Derived from the reference map by orthology, which does not show that the pathway is active here.
Class: Metabolism > Nucleotide metabolism

[Pyrimidine deoxyribonucleotide biosynthesis, UDP => dTTP (module M00938, complete in this genome)]
1. UDP => dUDP. dUDP + Thioredoxin disulfide + H2O <=> Thioredoxin + UDP (R02018, EC 1.17.4.1). Catalysed by ribonucleoside-diphosphate reductase alpha chain: nrdE (MMAD_20030); ribonucleoside-diphosphate reductase beta chain: MMAD_29150, nrdF2 (MMAD_20130).
2. dUDP <=> dUTP. ATP + dUDP <=> ADP + dUTP (R02331, EC 2.7.4.6). Catalysed by nucleoside-diphosphate kinase: ndk (MMAD_37170).
3. dUTP => dUMP. dUTP + H2O <=> dUMP + Diphosphate (R02100, EC 3.6.1.23). Catalysed by dUTP diphosphatase: dut (MMAD_23640).
4. dUMP => dTMP. dUMP + 5,10-Methylenetetrahydrofolate <=> Dihydrofolate + dTMP (R02101, EC 2.1.1.45). Catalysed by thymidylate synthase: thyA (MMAD_23000).
5. dTMP => dTDP. ATP + dTMP <=> ADP + dTDP (R02094, EC 2.7.4.9). Catalysed by dTMP kinase: tmk (MMAD_14980).
6. dTDP <=> dTTP. ATP + dTDP <=> ADP + dTTP (R02093, EC 2.7.4.6). Catalysed by nucleoside-diphosphate kinase: ndk.

[Pyrimidine ribonucleotide biosynthesis, UMP => UDP/UTP,CDP/CTP (module M00052, complete in this genome)]
1. UMP <=> UDP. ATP + UMP <=> ADP + UDP (R00158, EC 2.7.4.22). Catalysed by uridylate kinase: pyrH (MMAD_22040).
2. UDP <=> UTP. ATP + UDP <=> ADP + UTP (R00156, EC 2.7.4.6). Catalysed by nucleoside-diphosphate kinase: ndk.
3. UTP => CTP. ATP + UTP + Ammonia <=> ADP + Orthophosphate + CTP (R00571, EC 6.3.4.2). Catalysed by CTP synthase: pyrG (MMAD_32500). Alternatively: ATP + UTP + L-Glutamine + H2O <=> ADP + Orthophosphate + CTP + L-Glutamate (R00573, EC 6.3.4.2). Catalysed by CTP synthase: pyrG.
4. CTP <=> CDP. ATP + CDP <=> ADP + CTP (R00570, EC 2.7.4.6). Catalysed by nucleoside-diphosphate kinase: ndk.

[Deoxyribonucleotide biosynthesis, ADP/GDP/CDP/UDP => dATP/dGTP/dCTP/dUTP (module M00053, complete in this genome)]
1. ADP => dADP. dADP + Thioredoxin disulfide + H2O <=> Thioredoxin + ADP (R02017, EC 1.17.4.1). Catalysed by ribonucleoside-diphosphate reductase alpha chain: nrdE; ribonucleoside-diphosphate reductase beta chain: MMAD_29150, nrdF2.
2. dADP => dATP. ATP + dADP <=> ADP + dATP (R01137, EC 2.7.4.6). Catalysed by nucleoside-diphosphate kinase: ndk.
3. New starting compound: GDP => dGDP. dGDP + Thioredoxin disulfide + H2O <=> GDP + Thioredoxin (R02019, EC 1.17.4.1). Catalysed by ribonucleoside-diphosphate reductase alpha chain: nrdE; ribonucleoside-diphosphate reductase beta chain: MMAD_29150, nrdF2.
4. dGDP => dGTP. ATP + dGDP <=> ADP + dGTP (R01857, EC 2.7.4.6). Catalysed by nucleoside-diphosphate kinase: ndk.
5. New starting compound: CDP => dCDP. dCDP + Thioredoxin disulfide + H2O <=> Thioredoxin + CDP (R02024, EC 1.17.4.1). Catalysed by ribonucleoside-diphosphate reductase alpha chain: nrdE; ribonucleoside-diphosphate reductase beta chain: MMAD_29150, nrdF2.
6. dCDP <=> dCTP. ATP + dCDP <=> ADP + dCTP (R02326, EC 2.7.4.6). Catalysed by nucleoside-diphosphate kinase: ndk.
7. New starting compound: UDP => dUDP. Reaction R02018 (nrdE, MMAD_29150, nrdF2), as in step 1 of module M00938.
8. dUDP <=> dUTP. Reaction R02331 (ndk), as in step 2 of module M00938.

[De novo pyrimidine biosynthesis, glutamine (+ PRPP) => UMP (module M00051, partly present)]
1. L-Glutamine => Carbamoyl phosphate. 2 ATP + L-Glutamine + HCO3- + H2O <=> 2 ADP + Orthophosphate + L-Glutamate + Carbamoyl phosphate (R00575, EC 6.3.5.5). Catalysed by carbamoyl-phosphate synthase large subunit: carB (MMAD_25550); carbamoyl-phosphate synthase small subunit: carA (MMAD_25540).
2. Carbamoyl phosphate => N-Carbamoyl-L-aspartate. Carbamoyl phosphate + L-Aspartate <=> Orthophosphate + N-Carbamoyl-L-aspartate (R01397, EC 2.1.3.2). Catalysed by aspartate carbamoyltransferase catalytic subunit: pyrB (MMAD_25510).
3. N-Carbamoyl-L-aspartate <=> (S)-Dihydroorotate. (S)-Dihydroorotate + H2O <=> N-Carbamoyl-L-aspartate (R01993, EC 3.5.2.3). Catalysed by dihydroorotase: pyrC (MMAD_25520).
4. (S)-Dihydroorotate <=> Orotate. (S)-Dihydroorotate + Quinone <=> Orotate + Hydroquinone (R01868, EC 1.3.5.2). Catalysed by dihydroorotate dehydrogenase: pyrD (MMAD_33900).
5. Orotate + 5-Phospho-alpha-D-ribose 1-diphosphate <=> Orotidine 5'-phosphate. Orotidine 5'-phosphate + Diphosphate <=> Orotate + 5-Phospho-alpha-D-ribose 1-diphosphate (R01870, EC 2.4.2.10). Catalysed by orotate phosphoribosyltransferase: pyrE (MMAD_52680).
6. Orotidine 5'-phosphate => UMP. Orotidine 5'-phosphate <=> UMP + CO2 (R00965, EC 4.1.1.23). Catalysed by orotidine-5'-phosphate decarboxylase: pyrF (MMAD_25560).

[Further reactions]
3-Ureidopropionate => beta-Alanine. 3-Ureidopropionate + H2O <=> beta-Alanine + CO2 + Ammonia (R00905, EC 3.5.1.6). Catalysed by beta-ureidopropionase / N-carbamoyl-L-amino-acid hydrolase: MMAD_13040.
(R)-3-Ureidoisobutyrate => (R)-3-Amino-2-methylpropanoate. (R)-3-Ureidoisobutyrate + H2O <=> (R)-3-Amino-2-methylpropanoate + CO2 + Ammonia (R04666, EC 3.5.1.6). Catalysed by beta-ureidopropionase / N-carbamoyl-L-amino-acid hydrolase: MMAD_13040.
Uracil => UMP. UMP + Diphosphate <=> Uracil + 5-Phospho-alpha-D-ribose 1-diphosphate (R00966, EC 2.4.2.9). Catalysed by uracil phosphoribosyltransferase: upp_2 (MMAD_29270), upp_1 (MMAD_13620); pyrimidine operon attenuation protein / uracil phosphoribosyltransferase: pyrR (MMAD_25500).
UMP => Uridine. UMP + H2O <=> Uridine + Orthophosphate (R00963, EC 3.1.3.5). Catalysed by 5'-nucleotidase: MMAD_21780.
dUMP => dUDP. ATP + dUMP <=> ADP + dUDP (R02098, EC 2.7.4.9). Catalysed by dTMP kinase: tmk.
dUMP => Deoxyuridine. dUMP + H2O <=> Deoxyuridine + Orthophosphate (R02102, EC 3.1.3.5). Catalysed by 5'-nucleotidase: MMAD_21780.
Deoxyuridine <=> Uracil. Deoxyuridine + Orthophosphate <=> Uracil + 2-Deoxy-D-ribose 1-phosphate (R02484, EC 2.4.2.4). Catalysed by thymidine phosphorylase: deoA (MMAD_13400).
dTMP => Thymidine. dTMP + H2O <=> Thymidine + Orthophosphate (R01569, EC 3.1.3.5). Catalysed by 5'-nucleotidase: MMAD_21780.
Thymidine <=> Thymine + 2-Deoxy-D-ribose 1-phosphate. Thymidine + Orthophosphate <=> Thymine + 2-Deoxy-D-ribose 1-phosphate (R01570, EC 2.4.2.4). Catalysed by thymidine phosphorylase: deoA.
dTTP => dTMP. dTTP + H2O <=> dTMP + Diphosphate (R11323, EC 3.6.1.9, 3.6.1.-). Catalysed by nucleoside triphosphate diphosphatase: mazG (MMAD_43620); nucleoside triphosphate pyrophosphatase: MMAD_14440.
UTP => UMP. UTP + H2O <=> UMP + Diphosphate (R00662, EC 3.6.1.9, 3.6.1.-). Catalysed by nucleoside triphosphate diphosphatase: mazG; nucleoside triphosphate pyrophosphatase: MMAD_14440.
CTP => CMP. CTP + H2O <=> CMP + Diphosphate (R00515, EC 3.6.1.9, 3.6.1.-). Catalysed by nucleoside triphosphate diphosphatase: mazG; nucleoside triphosphate pyrophosphatase: MMAD_14440.
Cytosine => Uracil. Cytosine + H2O <=> Uracil + Ammonia (R00974, EC 3.5.4.1). Catalysed by cytosine/creatinine deaminase: MMAD_37880.
CMP => Cytidine. CMP + H2O <=> Cytidine + Orthophosphate (R00511, EC 3.1.3.5). Catalysed by 5'-nucleotidase: MMAD_21780.
CMP <=> CDP. ATP + CMP <=> ADP + CDP (R00512, EC 2.7.4.25). Catalysed by CMP/dCMP kinase: cmk (MMAD_32410).
dCMP => Deoxycytidine. dCMP + H2O <=> Deoxycytidine + Orthophosphate (R01664, EC 3.1.3.5). Catalysed by 5'-nucleotidase: MMAD_21780.
dCMP <=> dCDP. ATP + dCMP <=> ADP + dCDP (R01665, EC 2.7.4.25). Catalysed by CMP/dCMP kinase: cmk.
2'-Deoxy-5-hydroxymethylcytidine-5'-diphosphate => 2'-Deoxy-5-hydroxymethylcytidine-5'-triphosphate. 2'-Deoxy-5-hydroxymethylcytidine-5'-diphosphate + ATP <=> 2'-Deoxy-5-hydroxymethylcytidine-5'-triphosphate + ADP (R00139, EC 2.7.4.6). Catalysed by nucleoside-diphosphate kinase: ndk.
Deoxycytidine => Deoxyuridine. Deoxycytidine + H2O <=> Deoxyuridine + Ammonia (R02485, EC 3.5.4.5). Catalysed by cytidine deaminase: cdd (MMAD_13390).
dCTP => dUTP. dCTP + H2O <=> dUTP + Ammonia (R02325, EC 3.5.4.13). Catalysed by dCTP deaminase: dcd (MMAD_06740).
Cytidine => Uridine. Cytidine + H2O <=> Uridine + Ammonia (R01878, EC 3.5.4.5). Catalysed by cytidine deaminase: cdd.
5-Methylcytosine => Thymine. 5-Methylcytosine + H2O <=> Thymine + Ammonia (R01411, EC 3.5.4.1). Catalysed by cytosine/creatinine deaminase: MMAD_37880.

[Modules complete in this genome]
Pyrimidine ribonucleotide biosynthesis, UMP => UDP/UTP,CDP/CTP (M00052)
Deoxyribonucleotide biosynthesis, ADP/GDP/CDP/UDP => dATP/dGTP/dCTP/dUTP (M00053)
Pyrimidine deoxyribonucleotide biosynthesis, UDP => dTTP (M00938)
